Organism: Pseudodesulfovibrio aespoeensis Aspo-2. Proteins placed by automatic annotation (unreviewed entries).

Sub-pathway: L-serine from 3-phospho-D-glycerate
Step 1 of 3: phosphoglycerate dehydrogenase (EC 1.1.1.95); 2-oxoglutarate reductase (EC 1.1.1.399). Genes: Daes_2365 (E6VTT3)
  (2R)-3-phosphoglycerate + NAD(+) = 3-phosphooxypyruvate + NADH + H(+) [RHEA:12641]
  (R)-2-hydroxyglutarate + NAD(+) = 2-oxoglutarate + NADH + H(+) [RHEA:49612]
Step 3 of 3: phosphoserine phosphatase (EC 3.1.3.3). Genes: Daes_0658 (E6VZG2)
  O-phospho-D-serine + H2O = D-serine + phosphate [RHEA:24873]
  O-phospho-L-serine + H2O = L-serine + phosphate [RHEA:21208]

Pathway: L-serine biosynthesis (amino-acid biosynthesis) in Pseudodesulfovibrio aespoeensis Aspo-2.
